MapMan bin: Nucleotide metabolism > pyrimidines > de novo biosynthesis > carbamoyl phosphate synthetase heterodimer > large subunit
Species: Citrus clementina
Database: MapMan bin assignment (PLAZA 5.0)
Identifier: 6.2.1.1.1
Parent bin: Nucleotide metabolism > pyrimidines > de novo biosynthesis > carbamoyl phosphate synthetase heterodimer

Genes assigned to this bin (1):
- LOC18033689 (carbamoyl-phosphate synthase large chain, chloroplastic)
